RNA polymerase - Oratosquilla oratoria (Japanese mantis shrimp)
KEGG pathway oot03020
Organism: Oratosquilla oratoria (Japanese mantis shrimp) (Eukaryotes > Animals > other Arthropods > Crustaceans)
Derived from the reference map by orthology, which does not show that the pathway is active here.
Only part of this genome's gene assignments is listed here.
Class: Genetic Information Processing > Transcription

Genes
- Polr1A (143041152): DNA-directed RNA polymerase I subunit RPA1 [K02999; EC 2.7.7.6]
- Polr1H (143028464): DNA-directed RNA polymerase I subunit RPA12 [K03000]
- Polr1B (143019616): DNA-directed RNA polymerase I subunit RPA2 [K03002; EC 2.7.7.6]
- Polr1E (143035196): DNA-directed RNA polymerase I subunit RPA49 [K03005]
- Polr2A (143021017): DNA-directed RNA polymerase II subunit RPB1 [K03006; EC 2.7.7.6]
- Polr2L (143041359): DNA-directed RNA polymerases I, II, and III subunit RPABC5 [K03007]
- Polr2K (143022254): DNA-directed RNA polymerases I, II, and III subunit RPABC4 [K03009]
- Polr2B (143040412): DNA-directed RNA polymerase II subunit RPB2 [K03010; EC 2.7.7.6]
- Polr2E (143026208): DNA-directed RNA polymerases I, II, and III subunit RPABC1 [K03013]
- Polr3A (143034585): DNA-directed RNA polymerase III subunit RPC1 [K03018; EC 2.7.7.6]
- Polr3K (143035901): DNA-directed RNA polymerase III subunit RPC11 [K03019]
- 143018467: DNA-directed RNA polymerases I and III subunit RPAC2 [K03020]
- Polr3B (143024885): DNA-directed RNA polymerase III subunit RPC2 [K03021; EC 2.7.7.6]
- Polr3H (143037983): DNA-directed RNA polymerase III subunit RPC8 [K03022]
- 143024835: DNA-directed RNA polymerase III subunit RPC7 [K03024]
- Polr3D (143028547): DNA-directed RNA polymerase III subunit RPC4 [K03026]
- 143029083: DNA-directed RNA polymerases I and III subunit RPAC1 [K03027]
- Polr2M (143037954): DNA-directed RNA polymerase II subunit GRINL1A [K21987]
- Polr3I (143040034): DNA-directed RNA polymerase III subunit RPC9 [K25304]
